Organism: Oryza alta
Source: MapMan bin assignment (PLAZA 5.0)

Genes assigned to this bin (4):
GWHGAZTO007373, GWHGAZTO001443, GWHGAZTO059709, GWHGAZTO023020

MapMan bin: Protein biosynthesis > ribosome biogenesis > rRNA biosynthesis > post-transcriptional rRNA modification > methylation > C/D small nucleolar ribonucleoprotein (snoRNP) rRNA methylation complex > component Snu13
Identifier: 17.1.1.2.1.5.4
Parent bin: Protein biosynthesis > ribosome biogenesis > rRNA biosynthesis > post-transcriptional rRNA modification > methylation > C/D small nucleolar ribonucleoprotein (snoRNP) rRNA methylation complex
